Organism: Brachypodius melanocephalos. Proteins placed by automatic annotation (unreviewed entries).

Sub-pathway: alpha-D-mannose 1-phosphate from D-fructose 6-phosphate
Step 1 of 2: mannose-6-phosphate isomerase (EC 5.3.1.8). Genes: Mpi (BRAATR_R08398, A0A7K7MJH9)
  D-mannose 6-phosphate = D-fructose 6-phosphate [RHEA:12356]
Step 2 of 2: phosphomannomutase (EC 5.4.2.8). Genes: Pmm1 (BRAATR_R08996, A0A7K7MI97), Pmm2 (BRAATR_R09937, A0A7K7MQG8)
  alpha-D-mannose 1-phosphate = D-mannose 6-phosphate [RHEA:11140]

Not placed at a step:
Other members. Genes: Gmppba (BRAATR_R04838, A0A7K7LSG9)

Pathway: GDP-alpha-D-mannose biosynthesis (nucleotide-sugar biosynthesis) in Brachypodius melanocephalos.
